Starch and sucrose metabolism - Helicobacter mastomyrinus
KEGG pathway hmy00500
Organism: Helicobacter mastomyrinus (Prokaryotes > Bacteria > Campylobacterota > Helicobacter)
The steps and any description are KEGG's general ones. This genome's genes are matched to them by orthology.
Only part of this genome's gene assignments is listed here.
Class: Metabolism > Carbohydrate metabolism

Reactions
- D-Glucose 1-phosphate => UDP-glucose. UTP + D-Glucose 1-phosphate <=> Diphosphate + UDP-glucose (R00289, EC 2.7.7.9). Catalysed by UTP--glucose-1-phosphate uridylyltransferase: galU (V3I05_07660).
- D-Glucose 1-phosphate => CDP-glucose. CTP + D-Glucose 1-phosphate <=> Diphosphate + CDP-glucose (R00956, EC 2.7.7.33). Catalysed by glucose-1-phosphate cytidylyltransferase: rfbF (V3I05_09955).
